# Protein biosynthesis > translation initiation > Pre-Initiation Complex (PIC) module > eIF2 Met-tRNA binding factor activity

Organism: Triticum turgidum
Source: MapMan bin assignment (PLAZA 5.0)

Protein biosynthesis > translation initiation > Pre-Initiation Complex (PIC) module > eIF2 Met-tRNA binding factor activity > eIF2 Met-tRNA binding factor complex (13):
TRITD1Av1G195230, TRITD1Av1G218950, TRITD1Bv1G186360, TRITD2Av1G021990, TRITD2Av1G027990, TRITD2Bv1G029090, TRITD2Bv1G036210, TRITD4Av1G054840, TRITD4Av1G069760, TRITD4Bv1G106560, TRITD4Bv1G118690, TRITD5Av1G035970, TRITD5Bv1G033560

Protein biosynthesis > translation initiation > Pre-Initiation Complex (PIC) module > eIF2 Met-tRNA binding factor activity > eIF2-GTP hydrolysis activating factor (eIF5) (6):
TRITD6Av1G035140, TRITD6Av1G037890, TRITD6Bv1G170040, TRITD6Bv1G050900, TRITD6Bv1G048260, TRITD6Av1G181270

Protein biosynthesis > translation initiation > Pre-Initiation Complex (PIC) module > eIF2 Met-tRNA binding factor activity > eIF2-GDP recycling complex (eIF2B) (12):
TRITD1Av1G083170, TRITD1Bv1G080450, TRITD5Av1G038700, TRITD5Av1G071600, TRITD5Av1G198890, TRITD5Bv1G036310, TRITD5Bv1G061930, TRITD5Bv1G192470, TRITD6Av1G217790, TRITD6Bv1G216540, TRITD7Av1G176630, TRITD7Bv1G138320

Protein biosynthesis > translation initiation > Pre-Initiation Complex (PIC) module > eIF2 Met-tRNA binding factor activity > eIF2-regulatory factor (eIF5C) (2):
TRITD4Bv1G077320, TRITD4Av1G110200

Protein biosynthesis > translation initiation > Pre-Initiation Complex (PIC) module > eIF2 Met-tRNA binding factor activity > eIF2-alpha kinase (GCN2) (2):
TRITD2Av1G210420, TRITD2Bv1G174670

Protein biosynthesis > translation initiation > Pre-Initiation Complex (PIC) module > eIF2 Met-tRNA binding factor activity > eIF2-alpha kinase co-activator (ILITHYIA/GCN1) (2):
TRITD4Av1G190300, TRITD4Bv1G016200

Protein biosynthesis > translation initiation > Pre-Initiation Complex (PIC) module > eIF2 Met-tRNA binding factor activity > eIF2-alpha kinase regulator (GCN20) (2):
TRITD6Av1G223820, TRITD6Bv1G224340

Identifier: 17.4.1.2
Parent bin: Protein biosynthesis > translation initiation > Pre-Initiation Complex (PIC) module
Child terms with annotated genes: Protein biosynthesis > translation initiation > Pre-Initiation Complex (PIC) module > eIF2 Met-tRNA binding factor activity > eIF2 Met-tRNA binding factor complex (13); Protein biosynthesis > translation initiation > Pre-Initiation Complex (PIC) module > eIF2 Met-tRNA binding factor activity > eIF2-GTP hydrolysis activating factor (eIF5) (6); Protein biosynthesis > translation initiation > Pre-Initiation Complex (PIC) module > eIF2 Met-tRNA binding factor activity > eIF2-GDP recycling complex (eIF2B) (12); Protein biosynthesis > translation initiation > Pre-Initiation Complex (PIC) module > eIF2 Met-tRNA binding factor activity > eIF2-regulatory factor (eIF5C) (2); Protein biosynthesis > translation initiation > Pre-Initiation Complex (PIC) module > eIF2 Met-tRNA binding factor activity > eIF2-alpha kinase (GCN2) (2); Protein biosynthesis > translation initiation > Pre-Initiation Complex (PIC) module > eIF2 Met-tRNA binding factor activity > eIF2-alpha kinase co-activator (ILITHYIA/GCN1) (2); Protein biosynthesis > translation initiation > Pre-Initiation Complex (PIC) module > eIF2 Met-tRNA binding factor activity > eIF2-alpha kinase regulator (GCN20) (2)
